Glutathione biosynthesis in Ochrobactrum quorumnocens

Class: Sulfur metabolism. Proteins placed by automatic annotation (unreviewed entries).

Sub-pathway: glutathione from L-cysteine and L-glutamate
Step 2 of 2: glutathione synthase (EC 6.3.2.3). Genes: gshB (F3W84_07890, A0A5N1JZ52)
  gamma-L-glutamyl-L-cysteine + glycine + ATP = glutathione + ADP + phosphate + H(+) [RHEA:13557]
